Multi-process regulation > Programmed Cell Death (PCD) system > PCD regulatory protein (NSL1)
Asparagus officinalis, MapMan bin assignment (PLAZA 5.0)

Identifier: 27.2.12
Parent bin: Multi-process regulation > Programmed Cell Death (PCD) system

Genes assigned to this bin (1):
- evm.TU.AsparagusV1_05.1981.V1.1
